# RNA processing > RNA modification > mRNA methylation > adenosine N6-methylation > adenosine N6-methyltransferase complex > component MTB

Organism: Erigeron canadensis
Source: MapMan bin assignment (PLAZA 5.0)

Genes assigned to this bin (1):
- ECA233G2984

Identifier: 16.5.8.1.1.2
Parent bin: RNA processing > RNA modification > mRNA methylation > adenosine N6-methylation > adenosine N6-methyltransferase complex
